Folate biosynthesis in Weissella bombi R 53094
Subsystem of EMBL GEMs Weissella bombi R 53094, a genome-scale metabolic model of Weissella bombi R 53094. It holds 3 reactions.
The model file names no subsystems; reactions are grouped by the subsystem or pathway that their identifiers have in BiGG, VMH, KEGG or MetaCyc, so a group may be only a fragment of its pathway.

1. Dihydroneopterin aldolase
   Dihydroneopterin => Glycolaldehyde + 2 Amino 4 hydroxy 6 hydroxymethyl 7 8 dihydropteridine  (cytosol)

2. Dihydropteroate synthase
   4-Aminobenzoate + 2 Amino 4 hydroxy 6 hydroxymethyl 7 8 dihydropteridine => Dihydropteroate + H2O  (cytosol)

3. PABB, EC 2.6.1.85
   Chorismate + Ammonium => 4-amino-4-deoxychorismate + H2O  (cytosol)